Organism: Methylocystis hirsuta. Proteins placed by automatic annotation (unreviewed entries).

Sub-pathway: sn-glycerol 3-phosphate from glycerol
Step 1 of 1: glycerol kinase (EC 2.7.1.30). Genes: glpK (D1O30_00040, A0A3M9XSY6)
  glycerol + ATP = sn-glycerol 3-phosphate + ADP + H(+) [RHEA:21644]

Pathway: glycerol degradation via glycerol kinase pathway (polyol metabolism) in Methylocystis hirsuta.
